EMBL GEMs Roseobacter denitrificans OCh 114: Pentose phosphate pathway
Organism: Roseobacter denitrificans OCh 114
12 reactions and 12 genes.
The model file names no subsystems; reactions are grouped by the subsystem or pathway that their identifiers have in BiGG, VMH, KEGG or MetaCyc, so a group may be only a fragment of its pathway.

reaction | equation | compartment | EC | gene rule | PMID
FBA3: Sedoheptulose 1,7-bisphosphate D-glyceraldehyde-3-phosphate-lyase | Sedoheptulose 1,7-bisphosphate ⇌ Dihydroxyacetone phosphate + D-Erythrose 4-phosphate | cytosol | 4.1.2.13 | WP_011566569.1 or WP_044033078.1 | -
TALA: Transaldolase | Glyceraldehyde 3-phosphate + Sedoheptulose 7-phosphate ⇌ D-Erythrose 4-phosphate + D-Fructose 6-phosphate | cytosol | 2.2.1.2 | WP_011568299.1 | -
TKT2: Transketolase | D-Erythrose 4-phosphate + D-Xylulose 5-phosphate ⇌ D-Fructose 6-phosphate + Glyceraldehyde 3-phosphate | cytosol | 2.2.1.1 | WP_011569118.1 | -
TKT1: Transketolase | Alpha-D-Ribose 5-phosphate + D-Xylulose 5-phosphate ⇌ Glyceraldehyde 3-phosphate + Sedoheptulose 7-phosphate | cytosol | 2.2.1.1 | WP_011569118.1 | -
G6PDH2r: Glucose 6-phosphate dehydrogenase | D-Glucose 6-phosphate + NADP+ ⇌ 6-phospho-D-glucono-1,5-lactone + H+ + NADPH | cytosol | 1.1.1.49 | WP_011568875.1 | -
PGL: 6-phosphogluconolactonase | 6-phospho-D-glucono-1,5-lactone + H2O → 6-Phospho-D-gluconate + H+ | cytosol | 3.1.1.31 | WP_011568874.1 | -
EDD: 6-phosphogluconate dehydratase | 6-Phospho-D-gluconate → 2-Dehydro-3-deoxy-D-gluconate 6-phosphate + H2O | cytosol | 4.2.1.12 | WP_011569021.1 | -
EDA: 2-dehydro-3-deoxy-phosphogluconate aldolase | 2-Dehydro-3-deoxy-D-gluconate 6-phosphate → Glyceraldehyde 3-phosphate + Pyruvate | cytosol | 4.1.2.55 | WP_011569020.1 | -
G6PI: Glucose 6 phosphate isomerase | D-Glucose 6-phosphate ⇌ Beta D glucose 6 phosphate | cytosol | 5.3.1.9 | WP_044033456.1 | -
G6PBDH: Beta-D-Glucose-6-phosphate NADP+ 1-oxoreductase | NADP+ + Beta D glucose 6 phosphate → 6-phospho-D-glucono-1,5-lactone + H+ + NADPH | cytosol | 1.1.1.49 | WP_011568875.1 | -
RPI: Ribose-5-phosphate isomerase | Alpha-D-Ribose 5-phosphate ⇌ D-Ribulose 5-phosphate | cytosol | 5.3.1.6 | WP_011568145.1 or WP_011569715.1 | -
RPE: Ribulose 5-phosphate 3-epimerase | D-Ribulose 5-phosphate ⇌ D-Xylulose 5-phosphate | cytosol | 5.1.3.1 | WP_011567383.1 | -

Genes: WP_011569020.1, WP_011569021.1, WP_011566569.1, WP_044033078.1, WP_011568875.1, WP_044033456.1, WP_011568874.1, WP_011567383.1, WP_011568145.1, WP_011569715.1, WP_011568299.1, WP_011569118.1